A KEGG organism pathway
Organism: Xiashengella succiniciproducens (Prokaryotes > Bacteria > Bacteroidota > Xiashengella)
Genes are placed on KEGG's reference pathway by orthology. The organism may not use every step.

## Genes
- nth (M9189_09745): endonuclease III [K10773; EC 3.2.2.-, 4.2.99.18]
- ung (M9189_11800): uracil-DNA glycosylase [K03648; EC 3.2.2.27]
- M9189_05500: DNA-3-methyladenine glycosylase [K03652; EC 3.2.2.21]
- M9189_09730: exodeoxyribonuclease III [K01142; EC 3.1.11.2]
- polA (M9189_00335): DNA polymerase I [K02335; EC 2.7.7.7]
- recJ (M9189_01075): single-stranded-DNA-specific exonuclease RecJ [K07462; EC 3.1.-.-]
- ligA (M9189_07030): NAD-dependent DNA ligase LigA [K01972; EC 6.5.1.2]

The pathway described above: Base excision repair - Xiashengella succiniciproducens
KEGG pathway alkq03410
Class: Genetic Information Processing > Replication and repair

Base excision repair (BER) is the predominant DNA damage repair pathway for the processing of small base lesions, derived from oxidation and alkylation damages. BER is normally defined as DNA repair initiated by lesion-specific DNA glycosylases and completed by either of the two sub-pathways: short-patch BER where only one nucleotide is replaced and long-patch BER where 2-13 nucleotides are replaced. Each sub-pathway of BER relies on the formation of protein complexes that assemble at the site of the DNA lesion and facilitate repair in a coordinated fashion. This process of complex formation appears to provide an increase in specificity and efficiency to the BER pathway, thereby facilitating the maintenance of genome integrity by preventing the accumulation of highly toxic repair intermediates.
